Pathway: Arginine and proline metabolism - Aquabacterium olei
KEGG pathway aon00330
Organism: Aquabacterium olei (Prokaryotes > Bacteria > Betaproteobacteria > Aquabacterium)
The steps and any description are KEGG's general ones. This genome's genes are matched to them by orthology.
Class: Metabolism > Amino acid metabolism

Proline biosynthesis, glutamate => proline (module M00015, complete in this genome):
1) L-Glutamate => L-Glutamyl 5-phosphate. ATP + L-Glutamate <=> ADP + L-Glutamyl 5-phosphate (R00239, EC 2.7.2.11). Catalysed by glutamate 5-kinase: DEH84_02835.
2) L-Glutamyl 5-phosphate => L-Glutamate 5-semialdehyde. L-Glutamate 5-semialdehyde + Orthophosphate + NADP+ <=> L-Glutamyl 5-phosphate + NADPH + H+ (R03313, EC 1.2.1.41). Catalysed by glutamate-5-semialdehyde dehydrogenase: DEH84_13995.
3) L-Glutamate 5-semialdehyde <=> (S)-1-Pyrroline-5-carboxylate. L-Glutamate 5-semialdehyde <=> (S)-1-Pyrroline-5-carboxylate + H2O (R03314). Non-enzymatic.
4) (S)-1-Pyrroline-5-carboxylate <=> L-Proline. L-Proline + NADP+ <=> (S)-1-Pyrroline-5-carboxylate + NADPH + H+ (R01251, EC 1.5.1.2). Catalysed by pyrroline-5-carboxylate reductase: DEH84_15280.

Proline degradation, proline => glutamate (module M00970, complete in this genome):
1) L-Proline => (S)-1-Pyrroline-5-carboxylate. L-Proline + Quinone <=> (S)-1-Pyrroline-5-carboxylate + Hydroquinone (R01253, EC 1.5.5.2). Catalysed by RHH-type transcriptional regulator, proline utilization regulon repressor / proline dehydrogenase / delta 1-pyrroline-5-carboxylate dehydrogenase: putA (DEH84_11675).
2) (S)-1-Pyrroline-5-carboxylate <=> L-Glutamate 5-semialdehyde. L-Glutamate 5-semialdehyde <=> (S)-1-Pyrroline-5-carboxylate + H2O (R03314). Non-enzymatic.
3) L-Glutamate 5-semialdehyde => L-Glutamate. L-Glutamate 5-semialdehyde + NADP+ + H2O <=> L-Glutamate + NADPH + H+ (R13148, EC 1.2.1.88). Catalysed by RHH-type transcriptional regulator, proline utilization regulon repressor / proline dehydrogenase / delta 1-pyrroline-5-carboxylate dehydrogenase: putA.

Polyamine biosynthesis, arginine => agmatine => putrescine => spermidine (module M00133, partly present):
1) L-Arginine => Agmatine. L-Arginine <=> Agmatine + CO2 (R00566, EC 4.1.1.19). Catalysed by arginine decarboxylase: DEH84_09570.
2) Agmatine => Putrescine. Reaction R01157. No gene is listed for this step.
3) New starting compound: S-Adenosyl-L-methionine => S-Adenosylmethioninamine. Reaction R00178. No gene is listed for this step.
4) S-Adenosylmethioninamine + Putrescine => Spermidine. S-Adenosylmethioninamine + Putrescine <=> 5'-Methylthioadenosine + Spermidine (R01920, EC 2.5.1.16). Catalysed by spermidine synthase: DEH84_06245, DEH84_05790.

Further reactions:
* N4-Acetylaminobutanal => 4-Acetamidobutanoate. N4-Acetylaminobutanal + NAD+ + H2O <=> 4-Acetamidobutanoate + NADH + H+ (R05050, EC 1.2.1.3). Catalysed by aldehyde dehydrogenase (NAD+): DEH84_04290.
* gamma-L-Glutamylputrescine => gamma-Glutamyl-gamma-aminobutyraldehyde. gamma-L-Glutamylputrescine + H2O + Oxygen <=> gamma-Glutamyl-gamma-aminobutyraldehyde + Ammonia + Hydrogen peroxide (R07415, EC 1.4.3.-). Catalysed by gamma-glutamylputrescine oxidase: DEH84_16855.
* (S)-1-Pyrroline-5-carboxylate <=> L-Proline. L-Proline + NAD+ <=> (S)-1-Pyrroline-5-carboxylate + NADH + H+ (R01248, EC 1.5.1.2). Catalysed by pyrroline-5-carboxylate reductase: DEH84_15280.
* L-Arginine => L-Ornithine. L-Arginine + H2O <=> L-Ornithine + Urea (R00551, EC 3.5.3.1). Catalysed by arginase: rocF (DEH84_05110).
* 4-Guanidinobutanamide => 4-Guanidinobutanoate. 4-Guanidinobutanamide + H2O <=> 4-Guanidinobutanoate + Ammonia (R03180, EC 3.5.1.4). Catalysed by amidase: DEH84_18800, DEH84_04545.
* 4-Guanidinobutanal => 4-Guanidinobutanoate. 4-Guanidinobutanal + NAD+ + H2O <=> 4-Guanidinobutanoate + NADH + H+ (R03177, EC 1.2.1.54). Catalysed by 4-guanidinobutyraldehyde dehydrogenase / NAD-dependent aldehyde dehydrogenase: DEH84_16845.
* 4-Aminobutyraldehyde => 4-Aminobutanoate. 4-Aminobutyraldehyde + NADP+ + H2O <=> 4-Aminobutanoate + NADPH + H+ (R01986, EC 1.2.1.3). Catalysed by aldehyde dehydrogenase (NAD+): DEH84_04290.
* 4-Aminobutyraldehyde => 4-Aminobutanoate. 4-Aminobutyraldehyde + NAD+ + H2O <=> 4-Aminobutanoate + NADH + H+ (R02549, EC 1.2.1.3, 1.2.1.-). Catalysed by aldehyde dehydrogenase (NAD+): DEH84_04290; 4-guanidinobutyraldehyde dehydrogenase / NAD-dependent aldehyde dehydrogenase: DEH84_16845.
* Creatinine => N-Methylhydantoin. Creatinine + H2O <=> N-Methylhydantoin + Ammonia (R02922, EC 3.5.4.21). Catalysed by cytosine/creatinine deaminase: DEH84_13090.
* L-Glutamate 5-semialdehyde => L-Glutamate. L-Glutamate 5-semialdehyde + NAD+ + H2O <=> L-Glutamate + NADH + H+ (R00245, EC 1.2.1.88). Catalysed by RHH-type transcriptional regulator, proline utilization regulon repressor / proline dehydrogenase / delta 1-pyrroline-5-carboxylate dehydrogenase: putA.
* (S)-1-Pyrroline-5-carboxylate => L-Glutamate. (S)-1-Pyrroline-5-carboxylate + NAD+ + 2 H2O <=> L-Glutamate + NADH + H+ (R00707, EC 1.2.1.88). Catalysed by RHH-type transcriptional regulator, proline utilization regulon repressor / proline dehydrogenase / delta 1-pyrroline-5-carboxylate dehydrogenase: putA.
* L-Proline => Hydroxyproline. L-Proline + 2-Oxoglutarate + Oxygen <=> Hydroxyproline + Succinate + CO2 (R01252, EC 1.14.11.2). Catalysed by prolyl 4-hydroxylase: DEH84_09730.
* L-1-Pyrroline-3-hydroxy-5-carboxylate => Hydroxyproline. Hydroxyproline + NAD+ <=> L-1-Pyrroline-3-hydroxy-5-carboxylate + NADH + H+ (R03291, EC 1.5.1.2). Catalysed by pyrroline-5-carboxylate reductase: DEH84_15280.
* L-1-Pyrroline-3-hydroxy-5-carboxylate => Hydroxyproline. Hydroxyproline + NADP+ <=> L-1-Pyrroline-3-hydroxy-5-carboxylate + NADPH + H+ (R03293, EC 1.5.1.2). Catalysed by pyrroline-5-carboxylate reductase: DEH84_15280.
* L-4-Hydroxyglutamate semialdehyde => L-erythro-4-Hydroxyglutamate. L-erythro-4-Hydroxyglutamate + NADH + H+ <=> L-4-Hydroxyglutamate semialdehyde + NAD+ + H2O (R05051, EC 1.2.1.88). Catalysed by RHH-type transcriptional regulator, proline utilization regulon repressor / proline dehydrogenase / delta 1-pyrroline-5-carboxylate dehydrogenase: putA.
* L-1-Pyrroline-3-hydroxy-5-carboxylate => L-erythro-4-Hydroxyglutamate. L-1-Pyrroline-3-hydroxy-5-carboxylate + NAD+ + 2 H2O <=> L-erythro-4-Hydroxyglutamate + NADH + H+ (R04444, EC 1.2.1.88). Catalysed by RHH-type transcriptional regulator, proline utilization regulon repressor / proline dehydrogenase / delta 1-pyrroline-5-carboxylate dehydrogenase: putA.
* L-1-Pyrroline-3-hydroxy-5-carboxylate => L-erythro-4-Hydroxyglutamate. L-1-Pyrroline-3-hydroxy-5-carboxylate + NADP+ + 2 H2O <=> L-erythro-4-Hydroxyglutamate + NADPH + H+ (R04445, EC 1.2.1.88). Catalysed by RHH-type transcriptional regulator, proline utilization regulon repressor / proline dehydrogenase / delta 1-pyrroline-5-carboxylate dehydrogenase: putA.
* L-Ornithine <=> L-Proline. L-Ornithine <=> L-Proline + Ammonia (R00671, EC 4.3.1.12). Catalysed by ornithine cyclodeaminase: DEH84_05115.
* Peptide => L-Proline. Peptide + H2O <=> L-Proline + Peptide (R00135, EC 3.4.11.5). Catalysed by proline iminopeptidase: DEH84_11990.

Modules complete in this genome:
* Proline biosynthesis, glutamate => proline (M00015)
* Proline degradation, proline => glutamate (M00970)
